Novobiocin biosynthesis - Tistrella bauzanensis L16
KEGG pathway tbj00401
Organism: Tistrella bauzanensis L16
Derived from the reference map by orthology, which does not show that the pathway is active here.
Only part of this genome's gene assignments is listed here.
Class: Metabolism > Biosynthesis of other secondary metabolites

Reactions:
* L-Tyrosine <=> 3-(4-Hydroxyphenyl)pyruvate. L-Tyrosine + 2-Oxoglutarate <=> 3-(4-Hydroxyphenyl)pyruvate + L-Glutamate (R00734, EC 2.6.1.9). Catalysed by histidinol-phosphate aminotransferase: hisC (P7L64_23725).
